Upstream protein: Mpo
Organism: Mus musculus (translated from human by orthology)
Modification: phosphorylation
Evidence: text mining, prediction, high-throughput screens or automatic expansion of pathway diagrams; not curated as such by hand; the effect may be indirect
Protein name: Myeloperoxidase

Proteins and sites reported downstream:
Nos3: Ser1178 [REACH; PMID 33539947]
Pxn: Tyr118 [REACH, Sparser; PMID 23059132]